Pathway: Cobalamin transport and metabolism - Rubellicoccus peritrichatus
KEGG pathway puo04980
Organism: Rubellicoccus peritrichatus (Prokaryotes > Bacteria > Verrucomicrobiota > Rubellicoccus)
Genes are placed on KEGG's reference pathway by orthology. The organism may not use every step.
Class: Organismal Systems > Digestive system

Interactions and regulation (reference wiring, genes placed by orthology):
* RZN69_05250 [MMAB]/RZN69_11830 [MMAB] activates Cob(II)alamin by binding.
* Cobamide coenzyme activates scpA/RZN69_16425 [MUT].
* Cobamide coenzyme binds meaB.
* meaB binds scpA/RZN69_16425 [MUT].

Genes:
* RZN69_05250: ATP:cob(I)alamin adenosyltransferase [K00798; EC 2.5.1.17]
* RZN69_11830: cob(I)yrinic acid a,c-diamide adenosyltransferase [K00798; EC 2.5.1.17]
* meaB (RZN69_16390): methylmalonyl Co-A mutase-associated GTPase MeaB [K07588; EC 3.6.5.-]
* RZN69_16425: methylmalonyl-CoA mutase family protein [K01847; EC 5.4.99.2]
* scpA (RZN69_16430): methylmalonyl-CoA mutase [K01847; EC 5.4.99.2]
* metH (RZN69_12885): methionine synthase [K00548; EC 2.1.1.13]
